CTP biosynthesis via salvage pathway in Callaeas wilsoni

Class: Pyrimidine metabolism. Proteins placed by automatic annotation (unreviewed entries).

Sub-pathway: CTP from cytidine
Step 1 of 3: uridine/cytidine kinase (EC 2.7.1.48). Genes: Uck2 (CALWIL_R06786, A0A7L4KMI0), Uckl1_0 (CALWIL_R07597, A0A7L4LE69), Uck1 (CALWIL_R11019, A0A7L4LFA0)
  uridine + ATP = UMP + ADP + H(+) [RHEA:16825]
  cytidine + ATP = CMP + ADP + H(+) [RHEA:24674]
